Carbohydrate metabolism > starch metabolism > degradation > hydrolysis and phosphorolysis > starch-debranching activities > pullulanase (PU1)
Arabidopsis thaliana, MapMan bin assignment (PLAZA 5.0)

Identifier: 3.2.3.3.2.2
Parent bin: Carbohydrate metabolism > starch metabolism > degradation > hydrolysis and phosphorolysis > starch-debranching activities

Genes assigned to this bin (1):
- LDA (limit dextrinase)
